FMN biosynthesis in Branchiibius hedensis

Class: Cofactor biosynthesis. Proteins placed by automatic annotation (unreviewed entries).

Sub-pathway: FMN from riboflavin (ATP route)
Step 1 of 1: riboflavin kinase (EC 2.7.1.26); FAD synthase (EC 2.7.7.2). Genes: SAMN04489750_1898 (A0A2Y9C1M1)
  riboflavin + ATP = FMN + ADP + H(+) [RHEA:14357]
  FMN + ATP + H(+) = FAD + diphosphate [RHEA:17237]
